Purine and Pyrimidine Biosynthesis in Vibrio natriegens NBRC 15636 = ATCC 14048 = DSM 759
Subsystem of model_violacein_o2 (27410/group-assignment-2021-group_1_vibrio_natriegens_2021), a genome-scale metabolic model of Vibrio natriegens NBRC 15636 = ATCC 14048 = DSM 759. It holds 23 reactions and 24 genes.
The model file names no subsystems; reactions are grouped by the subsystem or pathway that their identifiers have in BiGG, VMH, KEGG or MetaCyc, so a group may be only a fragment of its pathway.

1. Aspartate carbamoyltransferase, EC 2.1.3.2
   L-Aspartate + Carbamoyl phosphate -> N-Carbamoyl-L-aspartate + H+ + Phosphate  (cytosol)
   Genes: WP_020334484.1 or (WP_014233064.1 and WP_020334484.1)

2. Dihydroorotase, EC 3.5.2.3
   (S)-Dihydroorotate + H2O <-> N-Carbamoyl-L-aspartate + H+  (cytosol)
   Genes: WP_014234745.1

3. CTP synthase (glutamine), EC 6.3.4.2
   ATP + L-Glutamine + H2O + UTP -> ADP + CTP + L-Glutamate + 2 H+ + Phosphate  (cytosol)
   Genes: WP_020333971.1

4. Dihydoorotic acid dehydrogenase (quinone8)
   (S)-Dihydroorotate + Ubiquinone-8 -> Orotate + Ubiquinol-8  (cytosol)
   Genes: WP_014231887.1

5. Orotate phosphoribosyltransferase, EC 2.4.2.10
   Orotidine 5'-phosphate + Diphosphate <-> Orotate + 5-Phospho-alpha-D-ribose 1-diphosphate  (cytosol)
   Genes: WP_014230580.1

6. Glutamine phosphoribosyldiphosphate amidotransferase, EC 2.4.2.14
   L-Glutamine + H2O + 5-Phospho-alpha-D-ribose 1-diphosphate -> L-Glutamate + Diphosphate + 5-Phospho-beta-D-ribosylamine  (cytosol)
   Genes: WP_014232604.1

7. Phosphoribosylglycinamide synthase, EC 6.3.4.13
   ATP + Glycine + 5-Phospho-beta-D-ribosylamine <-> ADP + N1-(5-Phospho-D-ribosyl)glycinamide + H+ + Phosphate  (cytosol)
   Genes: WP_014233273.1

8. Phosphoribosylglycinamide formyltransferase, EC 2.1.2.2
   10-Formyltetrahydrofolate + N1-(5-Phospho-D-ribosyl)glycinamide <-> N2-Formyl-N1-(5-phospho-D-ribosyl)glycinamide + H+ + 5,6,7,8-Tetrahydrofolate  (cytosol)
   Genes: WP_014232733.1

9. Phosphoribosylformylglycinamidine synthase, EC 6.3.5.3
   ATP + N2-Formyl-N1-(5-phospho-D-ribosyl)glycinamide + L-Glutamine + H2O -> ADP + 2-(Formamido)-N1-(5-phospho-D-ribosyl)acetamidine + L-Glutamate + H+ + Phosphate  (cytosol)
   Genes: WP_020333690.1

10. Phosphoribosylaminoimidazole synthase, EC 6.3.3.1
   ATP + 2-(Formamido)-N1-(5-phospho-D-ribosyl)acetamidine -> ADP + 5-amino-1-(5-phospho-D-ribosyl)imidazole + 2 H+ + Phosphate  (cytosol)
   Genes: WP_014232732.1

11. Phosphoribosylaminoimidazolecarboxamide formyltransferase, EC 2.1.2.3
   10-Formyltetrahydrofolate + 5-Amino-1-(5-Phospho-D-ribosyl)imidazole-4-carboxamide <-> 5-Formamido-1-(5-phospho-D-ribosyl)imidazole-4-carboxamide + 5,6,7,8-Tetrahydrofolate  (cytosol)
   Genes: WP_020334699.1

12. IMP cyclohydrolase, EC 3.5.4.10
   H2O + IMP <-> 5-Formamido-1-(5-phospho-D-ribosyl)imidazole-4-carboxamide  (cytosol)
   Genes: WP_020334699.1

13. GAR transformylase-T, EC 2.1.2.-
   ATP + Formate + N1-(5-Phospho-D-ribosyl)glycinamide -> ADP + N2-Formyl-N1-(5-phospho-D-ribosyl)glycinamide + H+ + Phosphate  (cytosol)
   Genes: WP_020333042.1

14. Dihydroorotic acid (menaquinone-8)
   (S)-Dihydroorotate + Menaquinone 8 -> Menaquinol 8 + Orotate  (cytosol)
   Genes: WP_014231887.1

15. Orotidine-5'-phosphate decarboxylase, EC 4.1.1.23
   H+ + Orotidine 5'-phosphate -> CO2 + UMP  (cytosol)
   Genes: WP_020335616.1

16. Phosphoribosylaminoimidazolesuccinocarboxamide synthase, EC 6.3.2.6
   5-amino-1-(5-phospho-D-ribosyl)imidazole-4-carboxylate + L-Aspartate + ATP -> (S)-2-[5-Amino-1-(5-phospho-D-ribosyl)imidazole-4-carboxamido]succinate + ADP + H+ + Phosphate  (cytosol)
   Genes: WP_020333021.1

17. Adenylosuccinate lyase, EC 4.3.2.2
   (S)-2-[5-Amino-1-(5-phospho-D-ribosyl)imidazole-4-carboxamido]succinate <-> 5-Amino-1-(5-Phospho-D-ribosyl)imidazole-4-carboxamide + Fumarate  (cytosol)
   Genes: WP_014231477.1

18. Adenylsuccinate lyase, EC 4.3.2.2
   N6-(1,2-Dicarboxyethyl)-AMP <-> AMP + Fumarate  (cytosol)
   Genes: WP_014231477.1

19. Adenylosuccinate synthase, EC 6.3.4.4
   L-Aspartate + GTP + IMP -> N6-(1,2-Dicarboxyethyl)-AMP + GDP + 2 H+ + Phosphate  (cytosol)
   Genes: WP_014233201.1 or WP_020334438.1

20. GMP reductase, EC 1.7.1.7
   GMP + 2 H+ + NADPH -> IMP + NADP+ + Ammonium  (cytosol)
   Genes: WP_014233825.1

21. IMP dehydrogenase, EC 1.1.1.205
   H2O + IMP + NAD+ -> H+ + NADH + Xanthosine 5'-phosphate  (cytosol)
   Genes: WP_014231267.1 or WP_014234668.1 or WP_020333650.1

22. GMP synthase, EC 6.3.5.2
   ATP + Ammonium + Xanthosine 5'-phosphate -> AMP + GMP + 2 H+ + Diphosphate  (cytosol)
   Genes: WP_020332835.1

23. GMP synthase, EC 6.3.5.2
   ATP + L-Glutamine + H2O + Xanthosine 5'-phosphate -> AMP + L-Glutamate + GMP + 2 H+ + Diphosphate  (cytosol)
   Genes: WP_014230949.1 or WP_020332835.1

Genes: WP_014231477.1, WP_014233201.1, WP_020334438.1, WP_020334699.1, WP_020334484.1, WP_014233064.1, WP_020333971.1, WP_014231887.1, WP_014234745.1, WP_014232733.1, WP_020333042.1, WP_014232604.1, WP_014233825.1, WP_020332835.1, WP_014230949.1, WP_014231267.1, WP_014234668.1, WP_020333650.1, WP_020335616.1, WP_014230580.1, WP_014233273.1, WP_014232732.1, WP_020333021.1, WP_020333690.1